# Photosynthesis > photophosphorylation > photosystem I > LHC-I complex > component LHCa6

Organism: Brassica napus
Source: MapMan bin assignment (PLAZA 5.0)

Genes assigned to this bin (2):
- A08p29980
- C08p19240

Identifier: 1.1.4.1.6
Parent bin: Photosynthesis > photophosphorylation > photosystem I > LHC-I complex
